A KEGG organism pathway
Organism: Clostridium pasteurianum DSM 525 = ATCC 6013 (Prokaryotes > Bacteria > Clostridia > Clostridium)
Projected from a reference pathway through KEGG orthologs, so not all of it need apply to this organism.

## Reaction sequence 1
1) Uracil <=> 5,6-Dihydrouracil. 5,6-Dihydrouracil + NAD+ <=> Uracil + NADH + H+ (R00977, EC 1.3.1.1). Catalysed by dihydropyrimidine dehydrogenase (NAD+) subunit PreA: preA (CLPA_c11100).
2) 5,6-Dihydrouracil <=> 3-Ureidopropionate. 5,6-Dihydrouracil + H2O <=> 3-Ureidopropionate (R02269, EC 3.5.2.2). Catalysed by dihydropyrimidinase: hyuA (CLPA_c03280), CLPA_c11080.
3) 3-Ureidopropionate <=> beta-Alanine. 3-Ureidopropionate + H2O <=> beta-Alanine + CO2 + Ammonia (R00905, EC 3.5.1.6). Catalysed by beta-ureidopropionase / N-carbamoyl-L-amino-acid hydrolase: amaB (CLPA_c11060).
4) New starting compound: Thymine => (R)-5,6-Dihydrothymine. (R)-5,6-Dihydrothymine + NAD+ <=> Thymine + NADH + H+ (R11026, EC 1.3.1.1). Catalysed by dihydropyrimidine dehydrogenase (NAD+) subunit PreA: preA.
5) (R)-5,6-Dihydrothymine => (R)-3-Ureidoisobutyrate. (R)-5,6-Dihydrothymine + H2O <=> (R)-3-Ureidoisobutyrate (R03055, EC 3.5.2.2). Catalysed by dihydropyrimidinase: hyuA, CLPA_c11080.
6) (R)-3-Ureidoisobutyrate => (R)-3-Amino-2-methylpropanoate. (R)-3-Ureidoisobutyrate + H2O <=> (R)-3-Amino-2-methylpropanoate + CO2 + Ammonia (R04666, EC 3.5.1.6). Catalysed by beta-ureidopropionase / N-carbamoyl-L-amino-acid hydrolase: amaB.

## Further reactions
- Propanoyl-CoA <=> Propenoyl-CoA. Electron-transferring flavoprotein + Propanoyl-CoA <=> Reduced electron-transferring flavoprotein + Propenoyl-CoA (R04432, EC 1.3.8.1). Catalysed by butyryl-CoA dehydrogenase: bcd2 (CLPA_c11000), bcd3 (CLPA_c28620).
- beta-Alanine <=> 3-Oxopropanoate. beta-Alanine + 2-Oxoglutarate <=> 3-Oxopropanoate + L-Glutamate (R00908, EC 2.6.1.120, 2.6.1.19). Catalysed by 4-aminobutyrate aminotransferase / (S)-3-amino-2-methylpropionate transaminase / 5-aminovalerate transaminase: gabT1 (CLPA_c11830), puuE (CLPA_c39030); beta-alanine---2-oxoglutarate transaminase: CLPA_c11050.
- beta-Alanine => Pantothenate. ATP + (R)-Pantoate + beta-Alanine <=> AMP + Diphosphate + Pantothenate (R02473, EC 6.3.2.1). Catalysed by pantoate--beta-alanine ligase: panC (CLPA_c32250).
- L-Aspartate => beta-Alanine. L-Aspartate <=> beta-Alanine + CO2 (R00489, EC 4.1.1.11). Catalysed by aspartate 1-decarboxylase: panD (CLPA_c32260).
- 3-Aminopropanal => beta-Alanine. 3-Aminopropanal + NAD+ + H2O <=> beta-Alanine + NADH + H+ (R00904, EC 1.2.1.3). Catalysed by aldehyde dehydrogenase (NAD+): aldA (CLPA_c23760).
- 4-Aminobutyraldehyde => 4-Aminobutanoate. 4-Aminobutyraldehyde + NAD+ + H2O <=> 4-Aminobutanoate + NADH + H+ (R02549, EC 1.2.1.3). Catalysed by aldehyde dehydrogenase (NAD+): aldA.

The pathway described above: beta-Alanine metabolism - Clostridium pasteurianum DSM 525 = ATCC 6013
KEGG pathway cpat00410
Class: Metabolism > Metabolism of other amino acids
